# Ahcyl1
Organism: Mus musculus (translated from human by orthology)
Evidence: text mining, prediction, high-throughput screens or automatic expansion of pathway diagrams; not curated as such by hand
Identifier: Q80SW1
Protein name: S-adenosylhomocysteine hydrolase-like protein 1

Text-mined or predicted regulation:
Egfr (Epidermal growth factor receptor) acts on Ahcyl1 [BEL-Large-Corpus; PMID 15951569]
Transcription factors without a cited paper, each regulates transcription of Ahcyl1: Arid2, Cebpg, Creb3, Znf24 [ReMap, DoRothEA confidence D]; Bach1 [HOCOMOCO, ReMap, DoRothEA confidence C]; Cebpa, E2f4, Esr1, Ets1, Fos, Foxa1, Foxp1, Gata2, Gata3, Hnf4a, Sox2, Stat1, Tfap2c [PAZAR, DoRothEA confidence D]; Egr1 [ENCODE-proximal, PAZAR, DoRothEA confidence D]; Mitf [PAZAR, ReMap, DoRothEA confidence B]; Myc [RegNetwork, TRED, DoRothEA confidence D]; Rad21, Smc3 [ENCODE-proximal]
Phosphorylation at Tyr28 by Egfr [BEL-Large-Corpus; PMID 15951569]